(R)-pantothenate biosynthesis in Arenicella xantha

Class: Cofactor biosynthesis. Proteins placed by automatic annotation (unreviewed entries).

Sub-pathway: (R)-pantoate from 3-methyl-2-oxobutanoate
Step 1 of 2: 3-methyl-2-oxobutanoate hydroxymethyltransferase (EC 2.1.2.11). Genes: panB (DFR28_104128, A0A395JGU0)
  (6R)-5,10-methylene-5,6,7,8-tetrahydrofolate + 3-methyl-2-oxobutanoate + H2O = 2-dehydropantoate + (6S)-5,6,7,8-tetrahydrofolate [RHEA:11824]
Step 2 of 2: 2-dehydropantoate 2-reductase (EC 1.1.1.169). Genes: DFR28_102972 (A0A395JLA2)
  (R)-pantoate + NADP(+) = 2-dehydropantoate + NADPH + H(+) [RHEA:16233]

Sub-pathway: (R)-pantothenate from (R)-pantoate and beta-alanine
Step 1 of 1: pantoate--beta-alanine ligase (AMP-forming) (EC 6.3.2.1). Genes: panC (DFR28_104129, A0A395JJG9)
  (R)-pantoate + beta-alanine + ATP = (R)-pantothenate + AMP + diphosphate + H(+) [RHEA:10912]
